Transport, Inner Membrane in Actinoplanes philippinensis DSM 43019
Subsystem of EMBL GEMs Actinoplanes philippinensis DSM 43019, a genome-scale metabolic model of Actinoplanes philippinensis DSM 43019. It holds 149 reactions and 111 genes.
The model file names no subsystems; reactions are grouped by the subsystem or pathway that their identifiers have in BiGG, VMH, KEGG or MetaCyc, so a group may be only a fragment of its pathway.

1. 1,2 diacylglycerol transport via flipping (periplasm to cytoplasm, n-C12:0) (12DGR120tipp)
   1,2-Diacyl-sn-glycerol (didodecanoyl, n-C12:0) [periplasm] => 1,2-Diacyl-sn-glycerol (didodecanoyl, n-C12:0) [cytosol]

2. 1,2 diacylglycerol transport via flipping (periplasm to cytoplasm, n-C14:0) (12DGR140tipp)
   1,2-Diacyl-sn-glycerol (ditetradecanoyl, n-C14:0) [periplasm] => 1,2-Diacyl-sn-glycerol (ditetradecanoyl, n-C14:0) [cytosol]

3. 1,2 diacylglycerol transport via flipping (periplasm to cytoplasm, n-C14:1) (12DGR141tipp)
   1,2-Diacyl-sn-glycerol (ditetradec-7-enoyl, n-C14:1) [periplasm] => 1,2-Diacyl-sn-glycerol (ditetradec-7-enoyl, n-C14:1) [cytosol]

4. 1,2 diacylglycerol transport via flipping (periplasm to cytoplasm, n-C16:0) (12DGR160tipp)
   1,2-Diacyl-sn-glycerol (dihexadecanoyl, n-C16:0) [periplasm] => 1,2-Diacyl-sn-glycerol (dihexadecanoyl, n-C16:0) [cytosol]

5. 1,2 diacylglycerol transport via flipping (periplasm to cytoplasm, n-C16:1) (12DGR161tipp)
   1,2-Diacyl-sn-glycerol (dihexadec-9-enoyl, n-C16:1) [periplasm] => 1,2-Diacyl-sn-glycerol (dihexadec-9-enoyl, n-C16:1) [cytosol]

6. 1,2 diacylglycerol transport via flipping (periplasm to cytoplasm, n-C18:0) (12DGR180tipp)
   1,2-Diacyl-sn-glycerol (dioctadecanoyl, n-C18:0) [periplasm] => 1,2-Diacyl-sn-glycerol (dioctadecanoyl, n-C18:0) [cytosol]

7. 1,2 diacylglycerol transport via flipping (periplasm to cytoplasm, n-C18:1) (12DGR181tipp)
   1,2-Diacyl-sn-glycerol (dioctadec-11-enoyl, n-C18:1) [periplasm] => 1,2-Diacyl-sn-glycerol (dioctadec-11-enoyl, n-C18:1) [cytosol]

8. 2-Acyl-sn-glycero-3-phosphoethanolamine (n-C14:1) transporter via facilitated diffusion (periplasm) (2AGPE141tipp)
   2-Acyl-sn-glycero-3-phosphoethanolamine (n-C14:1) [periplasm] => 2-Acyl-sn-glycero-3-phosphoethanolamine (n-C14:1) [cytosol]

9. 2-Acyl-sn-glycero-3-phosphoethanolamine (n-C16:0) transporter via facilitated diffusion (periplasm) (2AGPE160tipp)
   2-Acyl-sn-glycero-3-phosphoethanolamine (n-C16:0) [periplasm] => 2-Acyl-sn-glycero-3-phosphoethanolamine (n-C16:0) [cytosol]

10. 2-Acyl-sn-glycero-3-phosphoethanolamine (n-C16:1) transporter via facilitated diffusion (periplasm) (2AGPE161tipp)
   2-Acyl-sn-glycero-3-phosphoethanolamine (n-C16:1) [periplasm] => 2-Acyl-sn-glycero-3-phosphoethanolamine (n-C16:1) [cytosol]

11. 2-Acyl-sn-glycero-3-phosphoethanolamine (n-C18:0) transporter via facilitated diffusion (periplasm) (2AGPE180tipp)
   2-Acyl-sn-glycero-3-phosphoethanolamine (n-C18:0) [periplasm] => 2-Acyl-sn-glycero-3-phosphoethanolamine (n-C18:0) [cytosol]

12. 2-Acyl-sn-glycero-3-phosphoglycerol (n-C12:0) transporter via facilitated diffusion (periplasm) (2AGPG120tipp)
   2-Acyl-sn-glycero-3-phosphoglycerol (n-C12:0) [periplasm] => 2-Acyl-sn-glycero-3-phosphoglycerol (n-C12:0) [cytosol]

13. 2-Acyl-sn-glycero-3-phosphoglycerol (n-C14:0) transporter via facilitated diffusion (periplasm) (2AGPG140tipp)
   2-Acyl-sn-glycero-3-phosphoglycerol (n-C14:0) [periplasm] => 2-Acyl-sn-glycero-3-phosphoglycerol (n-C14:0) [cytosol]

14. 2-Acyl-sn-glycero-3-phosphoglycerol (n-C14:1) transporter via facilitated diffusion (periplasm) (2AGPG141tipp)
   2-Acyl-sn-glycero-3-phosphoglycerol (n-C14:1) [periplasm] => 2-Acyl-sn-glycero-3-phosphoglycerol (n-C14:1) [cytosol]

15. 2-Acyl-sn-glycero-3-phosphoglycerol (n-C16:0) transporter via facilitated diffusion (periplasm) (2AGPG160tipp)
   2-Acyl-sn-glycero-3-phosphoglycerol (n-C16:0) [periplasm] => 2-Acyl-sn-glycero-3-phosphoglycerol (n-C16:0) [cytosol]

16. 2-Acyl-sn-glycero-3-phosphoglycerol (n-C16:1) transporter via facilitated diffusion (periplasm) (2AGPG161tipp)
   2-Acyl-sn-glycero-3-phosphoglycerol (n-C16:1) [periplasm] => 2-Acyl-sn-glycero-3-phosphoglycerol (n-C16:1) [cytosol]

17. 2-Acyl-sn-glycero-3-phosphoglycerol (n-C18:0) transporter via facilitated diffusion (periplasm) (2AGPG180tipp)
   2-Acyl-sn-glycero-3-phosphoglycerol (n-C18:0) [periplasm] => 2-Acyl-sn-glycero-3-phosphoglycerol (n-C18:0) [cytosol]

18. 2-Acyl-sn-glycero-3-phosphoglycerol (n-C18:1) transporter via facilitated diffusion (periplasm) (2AGPG181tipp)
   2-Acyl-sn-glycero-3-phosphoglycerol (n-C18:1) [periplasm] => 2-Acyl-sn-glycero-3-phosphoglycerol (n-C18:1) [cytosol]

19. 2DHGLCNkt tpp (2DHGLCNkt_tpp)
   H+ [periplasm] + 2-Dehydro-D-gluconate [periplasm] => H+ [cytosol] + 2-Dehydro-D-gluconate [cytosol]

20. H+/Isovalerate symport (periplasm) (3MBt2pp)
   H+ [periplasm] + 3-Methylbutanoic acid [periplasm] => H+ [cytosol] + 3-Methylbutanoic acid [cytosol]
   Genes: WP_093621408.1

21. Na+/Isovalerate symport (periplasm) (3MBt4pp)
   Sodium [periplasm] + 3-Methylbutanoic acid [periplasm] => Sodium [cytosol] + 3-Methylbutanoic acid [cytosol]
   Genes: WP_093621408.1

22. 4-hydroxybenzoaldehyde transport in via proton symport  (periplasm) (4HBALDt2pp)
   H+ [periplasm] + 4-Hydroxybenzaldehyde [periplasm] => H+ [cytosol] + 4-Hydroxybenzaldehyde [cytosol]

23. 4 hydroxyphenylacetate transport in via proton symport periplasm (4HOXPACt2pp)
   H+ [periplasm] + 4-Hydroxyphenylacetate [periplasm] => H+ [cytosol] + 4-Hydroxyphenylacetate [cytosol]
   Genes: WP_093609954.1 or WP_093618100.1 or WP_093621924.1

24. O-Acetyl-L-serine export via facilitated transport (ACSERtpp)
   O-Acetyl-L-serine [cytosol] => O-Acetyl-L-serine [periplasm]
   Genes: WP_093610575.1

25. Acetate reversible transport via proton symport (periplasm) (ACt2rpp)
   Acetate [periplasm] + H+ [periplasm] <=> Acetate [cytosol] + H+ [cytosol]
   Genes: WP_093621408.1

26. Na+/Acetate symport (periplasm) (ACt4pp)
   Acetate [periplasm] + Sodium [periplasm] <=> Acetate [cytosol] + Sodium [cytosol]
   Genes: WP_093621408.1

27. Adenosine transport in via proton symport (periplasm) (ADNt2pp)
   Adenosine [periplasm] + H+ [periplasm] <=> Adenosine [cytosol] + H+ [cytosol]

28. D-alanyl-D-alanine (DalaDala) transport via ABC system (periplasm) (ALAALAabcpp)
   ATP [cytosol] + H2O [cytosol] + D-Alanyl-D-alanine [periplasm] => ADP [cytosol] + D-Alanyl-D-alanine [cytosol] + H+ [cytosol] + Phosphate [cytosol]
   Genes: WP_093614540.1 and WP_093618916.1 and WP_093619380.1 and WP_093619381.1 and WP_093619382.1

29. Allantoin transport in via proton symport (periplasm) (ALLTNt2rpp)
   Allantoin [periplasm] + H+ [periplasm] <=> Allantoin [cytosol] + H+ [cytosol]
   Genes: WP_093611207.1

30. L-ascorbate transport via PEP:Pyr PTS (periplasm) (ASCBptspp)
   Phosphoenolpyruvate [cytosol] + L-Ascorbate [periplasm] => L-ascorbate-6-phosphate [cytosol] + Pyruvate [cytosol]

31. Pyruvate reversible transport via proton symport (periplasm) (PYRt2rpp)
   H+ [periplasm] + Pyruvate [periplasm] <=> H+ [cytosol] + Pyruvate [cytosol]
   Genes: WP_093621408.1

32. Arsenite efflux via ATP hydrolysis (periplasm) (ASO3t8pp), EC 3.6.3.16
   Arsenite [cytosol] + ATP [cytosol] + H2O [cytosol] => ADP [cytosol] + H+ [cytosol] + Phosphate [cytosol] + Arsenite [periplasm]
   Genes: WP_093611151.1

33. Arsenate reversible transport via symport (periplasm) (ASO4rt2rpp)
   H+ [periplasm] + Arsenate [periplasm] <=> Arsenate [cytosol] + H+ [cytosol]
   Genes: WP_093619529.1

34. Butanol transport via proton symport (periplasm) (BTOHt2rpp)
   H+ [periplasm] + Butanol [periplasm] <=> H+ [cytosol] + Butanol [cytosol]

35. Butanesulfonate transport via ABC system (periplasm) (BUTSO3abcpp)
   ATP [cytosol] + H2O [cytosol] + Butanesulfonate [periplasm] => ADP [cytosol] + Butanesulfonate [cytosol] + H+ [cytosol] + Phosphate [cytosol]
   Genes: (WP_093608875.1 and WP_093616382.1 and WP_093616384.1) or (WP_093612939.1 and WP_093612941.1 and WP_093615392.1) or (WP_093612939.1 and WP_093615392.1 and WP_093615396.1)

36. Butyrate transport via proton symport, reversible (periplasm) (BUTt2rpp)
   Butyrate (n-C4:0) [periplasm] + H+ [periplasm] <=> Butyrate (n-C4:0) [cytosol] + H+ [cytosol]
   Genes: WP_093621408.1

37. Butyrate transport via sodium symport (periplasm) (BUTt4pp)
   Butyrate (n-C4:0) [periplasm] + Sodium [periplasm] => Butyrate (n-C4:0) [cytosol] + Sodium [cytosol]
   Genes: WP_093621408.1

38. Benzyl alcohol transport in via proton symport (periplasm) (BZALCt2pp)
   H+ [periplasm] + Benzyl alcohol [periplasm] => H+ [cytosol] + Benzyl alcohol [cytosol]

39. Calcium transport via ABC system (periplasm) (CA2abcpp), EC 3.6.3.8
   ATP [cytosol] + H2O [cytosol] + Calcium [periplasm] => ADP [cytosol] + Calcium [cytosol] + H+ [cytosol] + Phosphate [cytosol]
   Genes: WP_093621928.1

40. Cellobiose transport via PEPPyr PTS (CELBpts)
   Phosphoenolpyruvate [cytosol] + Cellobiose [extracellular space] => Pyruvate [cytosol] + 6pgg c [cytosol]

41. L-Cysteinylglycine (Cys-Gly) transport via ABC system (periplasm) (CGLYabcpp)
   ATP [cytosol] + H2O [cytosol] + Cys-Gly [periplasm] => ADP [cytosol] + Cys-Gly [cytosol] + H+ [cytosol] + Phosphate [cytosol]
   Genes: WP_093614540.1 and WP_093618916.1 and WP_093619380.1 and WP_093619381.1 and WP_093619382.1

42. Chitobiose transport via PEP:Pyr PTS (periplasm) (CHTBSptspp)
   Phosphoenolpyruvate [cytosol] + N,N'-diacetylchitobiose [periplasm] => Diacetylchitobiose-6-phosphate [cytosol] + Pyruvate [cytosol]

43. CO2 transporter via diffusion (periplasm) (CO2tpp)
   CO2 [periplasm] <=> CO2 [cytosol]
   Genes: none (spontaneous)

44. Copper transport via ABC system (periplasm) (CUabcpp), EC 3.6.3.4
   ATP [cytosol] + H2O [cytosol] + Cu2+ [periplasm] => ADP [cytosol] + Cu2+ [cytosol] + H+ [cytosol] + Phosphate [cytosol]
   Genes: WP_093621504.1 and WP_093621505.1 and WP_093621574.1

45. D-alanine transport in via proton symport (periplasm) (DALAt2pp)
   D-Alanine [periplasm] + H+ [periplasm] => D-Alanine [cytosol] + H+ [cytosol]

46. D-arabinose transport via proton antiport (periplasm) (DARBt3ipp)
   H+ [periplasm] + D Arabinose [cytosol] => H+ [cytosol] + D Arabinose [periplasm]
   Genes: WP_093609768.1 or WP_093619730.1

47. D-lactate transport via proton symport (periplasm) (D_LACt2pp)
   H+ [periplasm] + D-Lactate [periplasm] <=> H+ [cytosol] + D-Lactate [cytosol]
   Genes: WP_093614589.1 or WP_093615833.1

48. Ethanesulfonate transport via ABC system (periplasm) (ETHSO3abcpp)
   ATP [cytosol] + H2O [cytosol] + Ethanesulfonate [periplasm] => ADP [cytosol] + Ethanesulfonate [cytosol] + H+ [cytosol] + Phosphate [cytosol]
   Genes: (WP_093612937.1 and WP_093612939.1 and WP_093612941.1) or (WP_093612939.1 and WP_093612941.1 and WP_093615392.1) or (WP_093612939.1 and WP_093615392.1 and WP_093615396.1) or (WP_093616380.1 and WP_093616382.1 and WP_093616384.1)

49. Ethanol reversible transport via diffusion (periplasm) (ETOHtrpp)
   Ethanol [periplasm] <=> Ethanol [cytosol]
   Genes: none (spontaneous)

50. Fatty-acid--CoA ligase (isobutanoate transport via vectoral Co-A coupling) (FACOAL40It2pp)
   ATP [cytosol] + Coenzyme A [cytosol] + H+ [periplasm] + Isobutyrate [periplasm] => AMP [cytosol] + H+ [cytosol] + Diphosphate [cytosol] + Isobutyryl-CoA [cytosol]
   Genes: WP_093609564.1

51. Fatty-acid--CoA ligase (butanoate transport via vectoral Co-A coupling) (FACOAL40t2pp)
   ATP [cytosol] + Coenzyme A [cytosol] + Butyrate (n-C4:0) [periplasm] + H+ [periplasm] => AMP [cytosol] + Butanoyl-CoA [cytosol] + H+ [cytosol] + Diphosphate [cytosol]
   Genes: WP_093609564.1

52. Fatty-acid--CoA ligase (isovalerate transport via vectoral Co-A coupling) (FACOAL50It2pp)
   ATP [cytosol] + Coenzyme A [cytosol] + H+ [periplasm] + 3-Methylbutanoic acid [periplasm] => AMP [cytosol] + H+ [cytosol] + Diphosphate [cytosol] + Isovaleryl-CoA [cytosol]
   Genes: WP_093609564.1

53. Iron (II) transport via ABC system (GTP) (periplasm) (FE2Gabcpp)
   GTP [cytosol] + H2O [cytosol] + Fe2+ [periplasm] => Fe2+ [cytosol] + GDP [cytosol] + H+ [cytosol] + Phosphate [cytosol]
   Genes: WP_093621522.1

54. Iron (III) transport via ABC system (GTP) (periplasm) (FE3Gabcpp)
   GTP [cytosol] + H2O [cytosol] + Fe3+ [periplasm] => Fe3+ [cytosol] + GDP [cytosol] + H+ [cytosol] + Phosphate [cytosol]
   Genes: WP_093621522.1

55. Enterochelin transport2 via ABC system periplasm (FEENTER2tpp)
   ATP [cytosol] + Enterochelin [cytosol] + H2O [cytosol] => ADP [cytosol] + H+ [cytosol] + Phosphate [cytosol] + Enterochelin [periplasm]
   Genes: WP_093609834.1

56. Enterochelin transport (secretion) (FEENTERtpp)
   Enterochelin [cytosol] + H+ [periplasm] => H+ [cytosol] + Enterochelin [periplasm]
   Genes: WP_093609325.1 or WP_093620243.1 or WP_093620251.1

57. Sn-glycerol-3-phosphoethanolamine transport via ABC system (periplasm) (G3PEabcpp)
   ATP [cytosol] + H2O [cytosol] + Sn-Glycero-3-phosphoethanolamine [periplasm] => ADP [cytosol] + Sn-Glycero-3-phosphoethanolamine [cytosol] + H+ [cytosol] + Phosphate [cytosol]
   Genes: (WP_093612283.1 and WP_093613082.1 and WP_093616092.1 and WP_093621608.1) or (WP_093612283.1 and WP_093614455.1 and WP_093616092.1 and WP_093621608.1) or (WP_093612283.1 and WP_093616092.1 and WP_093618987.1 and WP_093621608.1) or (WP_093613888.1 and WP_093616092.1 and WP_093618987.1 and WP_093621608.1) or (WP_093614266.1 and WP_093614455.1 and WP_093620166.1 and WP_093621608.1)

58. Sn-glycerol-3-phosphoglycerol transport via ABC system (periplasm) (G3PGabcpp)
   ATP [cytosol] + H2O [cytosol] + Glycerophosphoglycerol [periplasm] => ADP [cytosol] + Glycerophosphoglycerol [cytosol] + H+ [cytosol] + Phosphate [cytosol]
   Genes: (WP_093612283.1 and WP_093613082.1 and WP_093616092.1 and WP_093621608.1) or (WP_093612283.1 and WP_093614455.1 and WP_093616092.1 and WP_093621608.1) or (WP_093612283.1 and WP_093616092.1 and WP_093618987.1 and WP_093621608.1) or (WP_093613888.1 and WP_093616092.1 and WP_093618987.1 and WP_093621608.1) or (WP_093614266.1 and WP_093614455.1 and WP_093620166.1 and WP_093621608.1)

59. D-galactose transport via ABC system (periplasm) (GALabcpp), EC 3.6.3.17
   ATP [cytosol] + H2O [cytosol] + D-Galactose [periplasm] => ADP [cytosol] + D-Galactose [cytosol] + H+ [cytosol] + Phosphate [cytosol]
   Genes: (WP_093612305.1 and WP_093612307.1 and WP_093612309.1 and WP_093612501.1) or (WP_093612305.1 and WP_093612309.1 and WP_093612501.1 and WP_093618952.1)

60. D-galactarte transport via proton symport, reversible (periplasm) (GALCTt2rpp)
   D-Galactarate [periplasm] + H+ [periplasm] <=> D-Galactarate [cytosol] + H+ [cytosol]
   Genes: WP_093614477.1

61. D-galactose transport in via proton symport (periplasm) (GALt2pp)
   D-Galactose [periplasm] + H+ [periplasm] => D-Galactose [cytosol] + H+ [cytosol]
   Genes: WP_093622048.1

62. D-galacturonate transport via proton symport, reversible (periplasm) (GALURt2rpp)
   D-Galacturonate [periplasm] + H+ [periplasm] <=> D-Galacturonate [cytosol] + H+ [cytosol]
   Genes: WP_093620351.1 or WP_093622048.1

63. D-glucose transport via ABC system (periplasm) (GLCabcpp), EC 3.6.3.17
   ATP [cytosol] + H2O [cytosol] + D-Glucose [periplasm] => ADP [cytosol] + D-Glucose [cytosol] + H+ [cytosol] + Phosphate [cytosol]
   Genes: WP_093614518.1 and WP_093616090.1 and WP_093616553.1 and WP_093616555.1

64. D-gluconate transport via proton symport, reversible (periplasm) (GLCNt2rpp)
   D-Gluconate [periplasm] + H+ [periplasm] <=> D-Gluconate [cytosol] + H+ [cytosol]
   Genes: WP_093616178.1

65. D-glucose transport in via proton symport (periplasm) (GLCt2pp)
   D-Glucose [periplasm] + H+ [periplasm] => D-Glucose [cytosol] + H+ [cytosol]
   Genes: WP_093622048.1

66. D-glucuronate transport via proton symport, reversible (periplasm) (GLCURt2rpp)
   D-Glucuronate [periplasm] + H+ [periplasm] <=> D-Glucuronate [cytosol] + H+ [cytosol]
   Genes: WP_093620351.1 or WP_093622048.1

67. Sn-Glycerol 3-phosphate transport via ABC system (periplasm) (GLYC3Pabcpp), EC 3.6.3.20
   ATP [cytosol] + H2O [cytosol] + Glycerol 3-phosphate [periplasm] => ADP [cytosol] + Glycerol 3-phosphate [cytosol] + H+ [cytosol] + Phosphate [cytosol]
   Genes: (WP_093612283.1 and WP_093613082.1 and WP_093616092.1 and WP_093621608.1) or (WP_093612283.1 and WP_093614455.1 and WP_093616092.1 and WP_093621608.1) or (WP_093612283.1 and WP_093616092.1 and WP_093618987.1 and WP_093621608.1) or (WP_093613888.1 and WP_093616092.1 and WP_093618987.1 and WP_093621608.1) or (WP_093614266.1 and WP_093614455.1 and WP_093620166.1 and WP_093621608.1)

68. Glycolate transport via proton symport, reversible (periplasm) (GLYCLTt2rpp)
   Glycolate [periplasm] + H+ [periplasm] <=> Glycolate [cytosol] + H+ [cytosol]
   Genes: WP_093614589.1 or WP_093615833.1

69. Glycerol transport via channel (periplasm) (GLYCtpp)
   Glycerol [cytosol] <=> Glycerol [periplasm]
   Genes: WP_093609156.1 (can also be spontaneous)

70. H2O transport via diffusion (periplasm) (H2Otpp)
   H2O [periplasm] <=> H2O [cytosol]
   Genes: none (spontaneous)

71. H2s transport (periplasm) (H2St1pp)
   Hydrogen sulfide [cytosol] => Hydrogen sulfide [periplasm]
   Genes: none (spontaneous)

72. Hydrogen transport diffusion (periplasm) (H2tpp)
   H2 [periplasm] <=> H2 [cytosol]
   Genes: none (spontaneous)

73. Hexanoate transport via proton symport, reversible (periplasm) (HEXt2rpp)
   H+ [periplasm] + Hexanoate (n-C6:0) [periplasm] <=> H+ [cytosol] + Hexanoate (n-C6:0) [cytosol]

74. L-histidine transport via ABC system (periplasm) (HISabcpp), EC 3.6.3.21
   ATP [cytosol] + H2O [cytosol] + L-Histidine [periplasm] => ADP [cytosol] + H+ [cytosol] + L-Histidine [cytosol] + Phosphate [cytosol]
   Genes: (WP_093616386.1 and WP_093617207.1) or (WP_093610513.1 and WP_093610515.1 and WP_093610517.1 and WP_093610519.1 and WP_093610521.1)

75. L-histidine reversible transport via proton symport (periplasm) (HISt2rpp)
   H+ [periplasm] + L-Histidine [periplasm] <=> H+ [cytosol] + L-Histidine [cytosol]

76. L-isoleucine transport via ABC system (periplasm) (ILEabcpp)
   ATP [cytosol] + H2O [cytosol] + L-Isoleucine [periplasm] => ADP [cytosol] + H+ [cytosol] + L-Isoleucine [cytosol] + Phosphate [cytosol]
   Genes: (WP_093609402.1 and WP_093610519.1 and WP_093611266.1 and WP_093619206.1 and WP_093619207.1) or (WP_093609436.1 and WP_093609438.1 and WP_093609442.1 and WP_093609908.1 and WP_093619207.1)

77. Na+/myo-inositol symporter (periplasm) (INOSTt4pp)
   Myo-Inositol [periplasm] + Sodium [periplasm] => Myo-Inositol [cytosol] + Sodium [cytosol]
   Genes: WP_093608761.1

78. Inosine transport in via proton symport (periplasm) (INSt2pp)
   H+ [periplasm] + Inosine [periplasm] <=> H+ [cytosol] + Inosine [cytosol]

79. Isethionate transport via ABC system (periplasm) (ISETACabcpp)
   ATP [cytosol] + H2O [cytosol] + Isethionic acid [periplasm] => ADP [cytosol] + H+ [cytosol] + Isethionic acid [cytosol] + Phosphate [cytosol]
   Genes: (WP_093608875.1 and WP_093616382.1 and WP_093616384.1) or (WP_093612937.1 and WP_093612939.1 and WP_093612941.1) or (WP_093612939.1 and WP_093612941.1 and WP_093615392.1) or (WP_093612939.1 and WP_093615392.1 and WP_093615396.1) or (WP_093616380.1 and WP_093616382.1 and WP_093616384.1)

80. Lactose transport via proton aniport (periplasm) (LCTSt3ipp)
   Lactose [cytosol] + H+ [periplasm] => H+ [cytosol] + Lactose [periplasm]
   Genes: WP_093609768.1 or WP_093616775.1 or WP_093620716.1

81. L-leucine transport via ABC system (periplasm) (LEUabcpp)
   ATP [cytosol] + H2O [cytosol] + L-Leucine [periplasm] => ADP [cytosol] + H+ [cytosol] + L-Leucine [cytosol] + Phosphate [cytosol]
   Genes: (WP_093609402.1 and WP_093610519.1 and WP_093611266.1 and WP_093619206.1 and WP_093619207.1) or (WP_093609436.1 and WP_093609438.1 and WP_093609442.1 and WP_093609908.1 and WP_093619207.1) or (WP_093610513.1 and WP_093610515.1 and WP_093610517.1 and WP_093610519.1 and WP_093610521.1)

82. L-lactate reversible transport via proton symport (periplasm) (L_LACt2rpp)
   H+ [periplasm] + L-Lactate [periplasm] <=> H+ [cytosol] + L-Lactate [cytosol]
   Genes: WP_093614589.1 or WP_093615833.1

83. Methanol reversible transport via diffusion (periplasm) (MEOHtrpp)
   Methanol [periplasm] <=> Methanol [cytosol]
   Genes: none (spontaneous)

84. Methanesulfonate transport via ABC system (periplasm) (MSO3abcpp)
   ATP [cytosol] + H2O [cytosol] + Methanesulfonate [periplasm] => ADP [cytosol] + H+ [cytosol] + Methanesulfonate [cytosol] + Phosphate [cytosol]
   Genes: (WP_093612937.1 and WP_093612939.1 and WP_093612941.1) or (WP_093612939.1 and WP_093612941.1 and WP_093615392.1) or (WP_093612939.1 and WP_093615392.1 and WP_093615396.1) or (WP_093616380.1 and WP_093616382.1 and WP_093616384.1)

85. XYLtpp (M_XYLtpp)
   M-Xylene [periplasm] <=> M-Xylene [cytosol]

86. Nitrate transport in via proton symport (periplasm) (NO3t2pp)
   H+ [periplasm] + Nitrate [periplasm] => H+ [cytosol] + Nitrate [cytosol]

87. Oxalate:Formate antiporter (periplasm) (OXFOt4pp)
   Formate [cytosol] + Oxalate [periplasm] <=> Oxalate [cytosol] + Formate [periplasm]

88. Phosphatidate transport via ABC system (n-C12:0, periplasm) (PA120abcpp)
   ATP [cytosol] + H2O [cytosol] + 1,2-didodecanoyl-sn-glycerol 3-phosphate [cytosol] => ADP [cytosol] + H+ [cytosol] + Phosphate [cytosol] + 1,2-didodecanoyl-sn-glycerol 3-phosphate [periplasm]
   Genes: WP_093610370.1 or WP_093616358.1

89. Phosphatidate transport via ABC system (n-C14:0, periplasm) (PA140abcpp)
   ATP [cytosol] + H2O [cytosol] + 1,2-ditetradecanoyl-sn-glycerol 3-phosphate [cytosol] => ADP [cytosol] + H+ [cytosol] + Phosphate [cytosol] + 1,2-ditetradecanoyl-sn-glycerol 3-phosphate [periplasm]
   Genes: WP_093610370.1 or WP_093616358.1

90. Phosphatidate transport via ABC system (n-C14:1, periplasm) (PA141abcpp)
   ATP [cytosol] + H2O [cytosol] + 1,2-ditetradec-7-enoyl-sn-glycerol 3-phosphate [cytosol] => ADP [cytosol] + H+ [cytosol] + Phosphate [cytosol] + 1,2-ditetradec-7-enoyl-sn-glycerol 3-phosphate [periplasm]
   Genes: WP_093610370.1 or WP_093616358.1

91. Phosphatidate transport via ABC system (n-C16:0, periplasm) (PA160abcpp)
   ATP [cytosol] + H2O [cytosol] + 1,2-dihexadecanoyl-sn-glycerol 3-phosphate [cytosol] => ADP [cytosol] + H+ [cytosol] + Phosphate [cytosol] + 1,2-dihexadecanoyl-sn-glycerol 3-phosphate [periplasm]
   Genes: WP_093610370.1 or WP_093616358.1

92. Phosphatidate transport via ABC system (n-C16:1, periplasm) (PA161abcpp)
   ATP [cytosol] + H2O [cytosol] + 1,2-dihexadec-9-enoyl-sn-glycerol 3-phosphate [cytosol] => ADP [cytosol] + H+ [cytosol] + Phosphate [cytosol] + 1,2-dihexadec-9-enoyl-sn-glycerol 3-phosphate [periplasm]
   Genes: WP_093610370.1 or WP_093616358.1

93. Phosphatidate transport via ABC system (n-C18:0, periplasm) (PA180abcpp)
   ATP [cytosol] + H2O [cytosol] + 1,2-dioctadecanoyl-sn-glycerol 3-phosphate [cytosol] => ADP [cytosol] + H+ [cytosol] + Phosphate [cytosol] + 1,2-dioctadecanoyl-sn-glycerol 3-phosphate [periplasm]
   Genes: WP_093610370.1 or WP_093616358.1

94. Phosphatidate transport via ABC system (n-C18:1, periplasm) (PA181abcpp)
   ATP [cytosol] + H2O [cytosol] + 1,2-dioctadec-11-enoyl-sn-glycerol 3-phosphate [cytosol] => ADP [cytosol] + H+ [cytosol] + Phosphate [cytosol] + 1,2-dioctadec-11-enoyl-sn-glycerol 3-phosphate [periplasm]
   Genes: WP_093610370.1 or WP_093616358.1

95. Phosphatidylethanolamine transport via ABC system (n-C12:0, periplasm) (PE120abcpp)
   ATP [cytosol] + H2O [cytosol] + Phosphatidylethanolamine (didodecanoyl, n-C12:0) [cytosol] => ADP [cytosol] + H+ [cytosol] + Phosphate [cytosol] + Phosphatidylethanolamine (didodecanoyl, n-C12:0) [periplasm]
   Genes: WP_093609834.1 or WP_093610370.1 or WP_093616358.1

96. Phosphatidylethanolamine transport via ABC system (n-C14:0, periplasm) (PE140abcpp)
   ATP [cytosol] + H2O [cytosol] + Phosphatidylethanolamine (ditetradecanoyl, n-C14:0) [cytosol] => ADP [cytosol] + H+ [cytosol] + Phosphate [cytosol] + Phosphatidylethanolamine (ditetradecanoyl, n-C14:0) [periplasm]
   Genes: WP_093610370.1 or WP_093616358.1

97. Phosphatidylethanolamine transport via ABC system (n-C14:1, periplasm) (PE141abcpp)
   ATP [cytosol] + H2O [cytosol] + Phosphatidylethanolamine (ditetradec-7-enoyl, n-C14:1) [cytosol] => ADP [cytosol] + H+ [cytosol] + Phosphate [cytosol] + Phosphatidylethanolamine (ditetradec-7-enoyl, n-C14:1) [periplasm]
   Genes: WP_093610370.1 or WP_093616358.1

98. Phosphatidylethanolamine transport via ABC system (n-C16:0, periplasm) (PE160abcpp)
   ATP [cytosol] + H2O [cytosol] + Phosphatidylethanolamine (dihexadecanoyl, n-C16:0) [cytosol] => ADP [cytosol] + H+ [cytosol] + Phosphate [cytosol] + Phosphatidylethanolamine (dihexadecanoyl, n-C16:0) [periplasm]
   Genes: WP_093609834.1 or WP_093610370.1 or WP_093616358.1

99. Phosphatidylethanolamine transport via ABC system (n-C16:1, periplasm) (PE161abcpp)
   ATP [cytosol] + H2O [cytosol] + Phosphatidylethanolamine (dihexadec-9enoyl, n-C16:1) [cytosol] => ADP [cytosol] + H+ [cytosol] + Phosphate [cytosol] + Phosphatidylethanolamine (dihexadec-9enoyl, n-C16:1) [periplasm]
   Genes: WP_093609834.1 or WP_093610370.1 or WP_093616358.1

100. Phosphatidylethanolamine transport via ABC system (n-C18:0, periplasm) (PE180abcpp)
   ATP [cytosol] + H2O [cytosol] + Phosphatidylethanolamine (dioctadecanoyl, n-C18:0) [cytosol] => ADP [cytosol] + H+ [cytosol] + Phosphate [cytosol] + Phosphatidylethanolamine (dioctadecanoyl, n-C18:0) [periplasm]
   Genes: WP_093609834.1 or WP_093610370.1 or WP_093616358.1

101. Phosphatidylethanolamine transport via ABC system (n-C18:1, periplasm) (PE181abcpp)
   ATP [cytosol] + H2O [cytosol] + Phosphatidylethanolamine (dioctadec-11-enoyl, n-C18:1) [cytosol] => ADP [cytosol] + H+ [cytosol] + Phosphate [cytosol] + Phosphatidylethanolamine (dioctadec-11-enoyl, n-C18:1) [periplasm]
   Genes: WP_093609834.1 or WP_093610370.1 or WP_093616358.1

102. Phosphatidylglycerol transport via ABC system (n-C12:0, periplasm) (PG120abcpp)
   ATP [cytosol] + H2O [cytosol] + Phosphatidylglycerol (didodecanoyl, n-C12:0) [cytosol] => ADP [cytosol] + H+ [cytosol] + Phosphate [cytosol] + Phosphatidylglycerol (didodecanoyl, n-C12:0) [periplasm]
   Genes: WP_093610370.1 or WP_093616358.1

103. Phosphatidylglycerol transport via ABC system (n-C14:0, periplasm) (PG140abcpp)
   ATP [cytosol] + H2O [cytosol] + Phosphatidylglycerol (ditetradecanoyl, n-C14:0) [cytosol] => ADP [cytosol] + H+ [cytosol] + Phosphate [cytosol] + Phosphatidylglycerol (ditetradecanoyl, n-C14:0) [periplasm]
   Genes: WP_093610370.1 or WP_093616358.1

104. Phosphatidylglycerol transport via ABC system (n-C14:1, periplasm) (PG141abcpp)
   ATP [cytosol] + H2O [cytosol] + Phosphatidylglycerol (ditetradec-7-enoyl, n-C14:1) [cytosol] => ADP [cytosol] + H+ [cytosol] + Phosphate [cytosol] + Phosphatidylglycerol (ditetradec-7-enoyl, n-C14:1) [periplasm]
   Genes: WP_093610370.1 or WP_093616358.1

105. Phosphatidylglycerol transport via ABC system (n-C16:0, periplasm) (PG160abcpp)
   ATP [cytosol] + H2O [cytosol] + Phosphatidylglycerol (dihexadecanoyl, n-C16:0) [cytosol] => ADP [cytosol] + H+ [cytosol] + Phosphate [cytosol] + Phosphatidylglycerol (dihexadecanoyl, n-C16:0) [periplasm]
   Genes: WP_093610370.1 or WP_093616358.1

106. Phosphatidylglycerol transport via ABC system (n-C16:1, periplasm) (PG161abcpp)
   ATP [cytosol] + H2O [cytosol] + Phosphatidylglycerol (dihexadec-9-enoyl, n-C16:1) [cytosol] => ADP [cytosol] + H+ [cytosol] + Phosphate [cytosol] + Phosphatidylglycerol (dihexadec-9-enoyl, n-C16:1) [periplasm]
   Genes: WP_093610370.1 or WP_093616358.1

107. Phosphatidylglycerol transport via ABC system (n-C18:0, periplasm) (PG180abcpp)
   ATP [cytosol] + H2O [cytosol] + Phosphatidylglycerol (dioctadecanoyl, n-C18:0) [cytosol] => ADP [cytosol] + H+ [cytosol] + Phosphate [cytosol] + Phosphatidylglycerol (dioctadecanoyl, n-C18:0) [periplasm]
   Genes: WP_093610370.1 or WP_093616358.1

108. Phosphatidylglycerol transport via ABC system (n-C18:1, periplasm) (PG181abcpp)
   ATP [cytosol] + H2O [cytosol] + Phosphatidylglycerol (dioctadec-11-enoyl, n-C18:1) [cytosol] => ADP [cytosol] + H+ [cytosol] + Phosphate [cytosol] + Phosphatidylglycerol (dioctadec-11-enoyl, n-C18:1) [periplasm]
   Genes: WP_093610370.1 or WP_093616358.1

109. Phosphatidylglycerophosphate transport via ABC system (n-C16:0, periplasm) (PGP160abcpp)
   ATP [cytosol] + H2O [cytosol] + Phosphatidylglycerophosphate (dihexadecanoyl, n-C16:0) [cytosol] => ADP [cytosol] + H+ [cytosol] + Phosphate [cytosol] + Phosphatidylglycerophosphate (dihexadecanoyl, n-C16:0) [periplasm]
   Genes: WP_093609834.1 or WP_093610370.1 or WP_093616358.1

110. Protoheme transport via ABC system (periplasm) (PHEMEabcpp), EC 3.6.3.41
   ATP [cytosol] + H2O [cytosol] + Protoheme [cytosol] => ADP [cytosol] + H+ [cytosol] + Phosphate [cytosol] + Protoheme [periplasm]

111. Inorganic diphosphatase (one proton translocation) (periplasm) (PPA_1pp), EC 3.6.1.1
   H2O [cytosol] + Diphosphate [cytosol] => 2 Phosphate [cytosol] + H+ [periplasm]
   Genes: WP_093620101.1

112. H+/Propionate symporter (periplasm) (PPAt2pp)
   H+ [periplasm] + Propionate (n-C3:0) [periplasm] => H+ [cytosol] + Propionate (n-C3:0) [cytosol]
   Genes: WP_093621408.1

113. Na+/Propionate symporter (periplasm) (PPAt4pp)
   Sodium [periplasm] + Propionate (n-C3:0) [periplasm] => Sodium [cytosol] + Propionate (n-C3:0) [cytosol]
   Genes: WP_093621408.1

114. L-proline transport via ABC system (periplasm) (PROabcpp)
   ATP [cytosol] + H2O [cytosol] + L-Proline [periplasm] => ADP [cytosol] + H+ [cytosol] + Phosphate [cytosol] + L-Proline [cytosol]
   Genes: WP_093610513.1 and WP_093610515.1 and WP_093610517.1 and WP_093610519.1 and WP_093610521.1

115. L-proline reversible transport via proton symport (periplasm) (PROt2rpp)
   H+ [periplasm] + L-Proline [periplasm] <=> H+ [cytosol] + L-Proline [cytosol]

116. L-Prolinylglycine (Pro-Gly) transport via ABC system (periplasm) (PROGLYabcpp)
   ATP [cytosol] + H2O [cytosol] + L-Prolinylglycine [periplasm] => ADP [cytosol] + H+ [cytosol] + Phosphate [cytosol] + L-Prolinylglycine [cytosol]
   Genes: WP_093614540.1 and WP_093618916.1 and WP_093619380.1 and WP_093619381.1 and WP_093619382.1

117. Putrescine transport via ABC system (periplasm) (PTRCabcpp), EC 3.6.3.31
   ATP [cytosol] + H2O [cytosol] + Putrescine [periplasm] => ADP [cytosol] + H+ [cytosol] + Phosphate [cytosol] + Putrescine [cytosol]
   Genes: (WP_093616484.1 and WP_093616486.1 and WP_093616488.1 and WP_093616490.1) or (WP_093620938.1 and WP_093620939.1 and WP_093620940.1 and WP_093620941.1)

118. Putrescine transport in via proton symport (PTRCt2pp)
   H+ [periplasm] + Putrescine [periplasm] => H+ [cytosol] + Putrescine [cytosol]
   Genes: WP_093620308.1

119. P XYLtpp (P_XYLtpp)
   P-methyltoluene [periplasm] <=> P-methyltoluene [cytosol]

120. Pyruvate transport via sodium symport (PYRt4pp)
   Sodium [periplasm] + Pyruvate [periplasm] => Sodium [cytosol] + Pyruvate [cytosol]
   Genes: WP_093621408.1

121. D-ribose transport via ABC system (periplasm) (RIBabcpp), EC 3.6.3.17
   ATP [cytosol] + H2O [cytosol] + D-Ribose [periplasm] => ADP [cytosol] + H+ [cytosol] + Phosphate [cytosol] + D-Ribose [cytosol]
   Genes: WP_093611511.1 or (WP_093612305.1 and WP_093612307.1 and WP_093612309.1) or (WP_093612305.1 and WP_093612307.1 and WP_093612309.1 and WP_093612501.1) or (WP_093612305.1 and WP_093612309.1 and WP_093612501.1 and WP_093618952.1)

122. Salmochelin S4 transport via ABC system periplasm (SALCHS4abcpp)
   ATP [cytosol] + H2O [cytosol] + Salmochelin-S4 [cytosol] => ADP [cytosol] + H+ [cytosol] + Phosphate [cytosol] + Salmochelin-S4 [periplasm]
   Genes: WP_093609834.1

123. Salicin transport via PEPPyr  periplasm (SALCptspp)
   Phosphoenolpyruvate [cytosol] + Salicin [periplasm] => Pyruvate [cytosol] + Salicin 6-phosphate [cytosol]

124. Sulfoacetate transport via ABC system (periplasm) (SULFACabcpp)
   ATP [cytosol] + H2O [cytosol] + Sulfoacetate [periplasm] => ADP [cytosol] + H+ [cytosol] + Phosphate [cytosol] + Sulfoacetate [cytosol]
   Genes: (WP_093612939.1 and WP_093612941.1 and WP_093615392.1) or (WP_093612939.1 and WP_093615392.1 and WP_093615396.1)

125. D Tartrate facilitated transport periplasm (TARTRDtpp)
   D-tartrate [periplasm] <=> D-tartrate [cytosol]

126. Taurine transport via ABC system (periplasm) (TAURabcpp), EC 3.6.3.36
   ATP [cytosol] + H2O [cytosol] + Taurine [periplasm] => ADP [cytosol] + H+ [cytosol] + Phosphate [cytosol] + Taurine [cytosol]
   Genes: (WP_093608875.1 and WP_093616382.1 and WP_093616384.1) or (WP_093612937.1 and WP_093612939.1 and WP_093612941.1) or (WP_093616380.1 and WP_093616382.1 and WP_093616384.1)

127. Thymidine transport in via proton symport (periplasm) (THMDt2pp)
   H+ [periplasm] + Thymidine [periplasm] <=> H+ [cytosol] + Thymidine [cytosol]

128. Urea transport via facilitate diffusion (periplasm) (UREAtpp)
   Urea [periplasm] <=> Urea [cytosol]
   Genes: WP_093609156.1

129. Uridine transport in via proton symport (periplasm) (URIt2pp)
   H+ [periplasm] + Uridine [periplasm] <=> H+ [cytosol] + Uridine [cytosol]

130. L-valine transport via ABC system (periplasm) (VALabcpp)
   ATP [cytosol] + H2O [cytosol] + L-Valine [periplasm] => ADP [cytosol] + H+ [cytosol] + Phosphate [cytosol] + L-Valine [cytosol]
   Genes: (WP_093609402.1 and WP_093610519.1 and WP_093611266.1 and WP_093619206.1 and WP_093619207.1) or (WP_093609436.1 and WP_093609438.1 and WP_093609442.1 and WP_093609908.1 and WP_093619207.1)

131. Vanillinproton symport transport (VNLNpp)
   H+ [periplasm] + Vanillin [periplasm] <=> H+ [cytosol] + Vanillin [cytosol]

132. D-xylose transport via ABC system (periplasm) (XYLabcpp)
   ATP [cytosol] + H2O [cytosol] + D-Xylose [periplasm] => ADP [cytosol] + H+ [cytosol] + Phosphate [cytosol] + D-Xylose [cytosol]
   Genes: (WP_093611519.1 and WP_093611721.1 and WP_093615823.1) or (WP_093611721.1 and WP_093611723.1 and WP_093615823.1) or (WP_093611721.1 and WP_093615823.1 and WP_093615825.1) or (WP_093611721.1 and WP_093615823.1 and WP_093621761.1)

133. D-xylose transport in via proton symport (periplasm) (XYLt2pp)
   H+ [periplasm] + D-Xylose [periplasm] => H+ [cytosol] + D-Xylose [cytosol]
   Genes: WP_093618819.1 or WP_093621320.1

134. L-arabinose transport via proton symport (periplasm) (ARBt2rpp)
   L-Arabinose [periplasm] + H+ [periplasm] <=> L-Arabinose [cytosol] + H+ [cytosol]

135. L-arabinose transport via proton antiport (periplasm) (ARBt3ipp)
   L-Arabinose [cytosol] + H+ [periplasm] => H+ [cytosol] + L-Arabinose [periplasm]
   Genes: WP_093609768.1

136. L-arginine transport via ABC system (periplasm) (ARGabcpp), EC 3.6.3.21
   ATP [cytosol] + H2O [cytosol] + L-Arginine [periplasm] => ADP [cytosol] + L-Arginine [cytosol] + H+ [cytosol] + Phosphate [cytosol]
   Genes: WP_093616386.1 and WP_093617207.1

137. L-arginine transport out via proton antiport (cytoplasm to periplasm) (ARGt3pp)
   L-Arginine [cytosol] + H+ [periplasm] => H+ [cytosol] + L-Arginine [periplasm]
   Genes: WP_093619189.1

138. L-cysteine uptake via ABC system (periplasm) (CYSabcpp), EC 3.6.3.21
   ATP [cytosol] + H2O [cytosol] + L-Cysteine [periplasm] => ADP [cytosol] + L-Cysteine [cytosol] + H+ [cytosol] + Phosphate [cytosol]
   Genes: WP_093616386.1 and WP_093616388.1 and WP_093617203.1

139. L-cysteine export via facilitated transport (CYStpp)
   L-Cysteine [cytosol] => L-Cysteine [periplasm]
   Genes: WP_093610575.1

140. Glutathione export via ABC system (cytoplasm to periplasm) (GTHRDabc2pp)
   ATP [cytosol] + Reduced glutathione [cytosol] + H2O [cytosol] => ADP [cytosol] + H+ [cytosol] + Phosphate [cytosol] + Reduced glutathione [periplasm]
   Genes: WP_093619514.1

141. Reduced glutathione via ABC system (periplasm) (GTHRDabcpp)
   ATP [cytosol] + H2O [cytosol] + Reduced glutathione [periplasm] => ADP [cytosol] + Reduced glutathione [cytosol] + H+ [cytosol] + Phosphate [cytosol]
   Genes: (WP_093619382.1 and WP_093620552.1 and WP_093620555.1 and WP_093620567.1) or (WP_093619382.1 and WP_093620552.1 and WP_093620566.1 and WP_093620567.1) or (WP_093619382.1 and WP_093620555.1 and WP_093620567.1 and WP_093620569.1)

142. L-lysine transport via ABC system (periplasm) (LYSabcpp), EC 3.6.3.21
   ATP [cytosol] + H2O [cytosol] + L-Lysine [periplasm] => ADP [cytosol] + H+ [cytosol] + L-Lysine [cytosol] + Phosphate [cytosol]
   Genes: WP_093616386.1 and WP_093617207.1

143. L-lysine transport out via proton antiport (cytoplasm to periplasm) (LYSt3pp)
   L-Lysine [cytosol] + H+ [periplasm] => H+ [cytosol] + L-Lysine [periplasm]
   Genes: WP_093619189.1 or WP_093620312.1

144. Melibiose transport in via symport (periplasm) (MELIBt2pp)
   H+ [periplasm] + Melibiose [periplasm] => H+ [cytosol] + Melibiose [cytosol]
   Genes: WP_093613686.1 or WP_093618819.1

145. Melibiose transport in via antiport (periplasm) (MELIBt3ipp)
   Melibiose [cytosol] + H+ [periplasm] => H+ [cytosol] + Melibiose [periplasm]
   Genes: WP_093609768.1

146. Spermidine transport via ABC system (periplasm) (SPMDabcpp), EC 3.6.3.31
   ATP [cytosol] + H2O [cytosol] + Spermidine [periplasm] => ADP [cytosol] + H+ [cytosol] + Phosphate [cytosol] + Spermidine [cytosol]
   Genes: (WP_093616484.1 and WP_093616486.1 and WP_093616488.1 and WP_093616490.1) or (WP_093620938.1 and WP_093620939.1 and WP_093620940.1 and WP_093620941.1)

147. Spermidine transport out via proton antiport (periplasm) (SPMDt3pp)
   Spermidine [cytosol] + H+ [periplasm] => H+ [cytosol] + Spermidine [periplasm]
   Genes: WP_093622103.1

148. L-threonine transport via ABC system (periplasm) (THRabcpp)
   ATP [cytosol] + H2O [cytosol] + L-Threonine [periplasm] => ADP [cytosol] + H+ [cytosol] + Phosphate [cytosol] + L-Threonine [cytosol]
   Genes: WP_093609402.1 and WP_093610519.1 and WP_093611266.1 and WP_093619206.1 and WP_093619207.1

149. L-threonine efflux transport via proton antiport (periplasm) (THRt2pp)
   L-Threonine [cytosol] + H+ [periplasm] => H+ [cytosol] + L-Threonine [periplasm]
   Genes: WP_093615242.1